Organism: Zea mays CML52
Source: MaizeGDB_E2P2_CML52 E2P2 pathway table (computationally predicted pathway/genome database)

Reaction steps:
1. ATP + D-myo-inositol 1,3,4,5,6-pentakisphosphate => a diphospho-1D-myo-inositol tetrakisphosphate + ADP (EC 2.7.1)
   no enzyme is linked to this step in the database
2. ATP + D-myo-inositol 1,3,4,5,6-pentakisphosphate => ADP + phytate + H+ (EC 2.7.1.158)
   enzyme: inositol-pentakisphosphate 2-kinase, encoded by Zm00019ab065630, Zm00019ab418950
3. ATP + phytate => ADP + 1D-myoinositol 5-diphosphate 1,2,3,4,6-pentakisphosphate (EC 2.7.4.21)
   enzyme: inositol-hexakisphosphate 5-kinase, encoded by Zm00019ab052120, Zm00019ab142970, Zm00019ab142990
4. ATP + phytate => ADP + 1D-myo-inositol 1-diphosphate 2,3,4,5,6-pentakisphosphate (EC 2.7.4.24)
   no enzyme is linked to this step in the database
   follows step 2
5. 1D-myo-inositol 1-diphosphate 2,3,4,5,6-pentakisphosphate + ATP => 1D-myo-inositol 1,5-bis(diphosphate) 2,3,4,6-tetrakisphosphate + ADP (EC 2.7.4.21, 2.7.4.24)
   no enzyme is linked to this step in the database
6. ATP + phytate + H+ => ADP + 1D-myo-inositol 3-diphosphate 1,2,4,5,6-pentakisphosphate (EC 2.7.4)
   no enzyme is linked to this step in the database
   follows step 2
7. 1D-myo-inositol 3-diphosphate 1,2,4,5,6-pentakisphosphate + ATP => 3,5-bisdiphosphoinositol-1D-myo-inositol 2,3,4,6-tetrakisphosphate + ADP + H+ (EC 2.7.4.24)
   no enzyme is linked to this step in the database
8. 1D-myoinositol 5-diphosphate 1,2,3,4,6-pentakisphosphate + ATP => 1D-myo-inositol 1,5-bis(diphosphate) 2,3,4,6-tetrakisphosphate + ADP (EC 2.7.4.24)
   enzyme: diphosphoinositol-pentakisphosphate 1-kinase, encoded by Zm00019ab052120, Zm00019ab142970, Zm00019ab142990
   follows step 3

Genes (5): Zm00019ab065630, Zm00019ab418950, Zm00019ab052120, Zm00019ab142970, Zm00019ab142990

The pathway described above is: inositol diphosphates biosynthesis

Identifier: PWY-6369
Synonyms: diphosphorylated inositol polyphosphates biosynthesis; inositol pyrophosphates biosynthesis
Pathway class: Cyclitol Biosynthesis
Evidence in the reference record: computational

Summary (from the reference record of this pathway):
In the early 1990s, two groups working independently discovered a novel subgroup of the inositol phosphate signaling family in which diphosphate groups are added to D-myo-inositol 1,3,4,5,6-pentakisphosphate and 1D-myo-inositol 1,2,3,4,5,6-hexakisphosphate [PMID 8440693, 8382679], forming compounds that are now known as "inositol pyrophosphates" or "diphosphoinositol polyphosphates" [PMID 16429326]. These molecules have been reported to be involved in the regulation of vesicle trafficking [PMID 12391334], transcription [PMID 12828642], chemotaxis [PMID 13678580], telomere maintenance [PMID 15561716, 15665079], apoptosis [PMID 15533939, 11337497], and DNA repair [PMID 11851397], and to mediate environmental stress responses [PMID 11956213, 15316027, 15342793, 15936174].

The concentration of the molecules appear to be tightly regulated with an extremely rapid turnover [PMID 19326391]. By inhibiting the enzymes that remove the pyrophosphate groups (encoded by NUDT3, NUDT4, NUDT10 and NUDT11) it was possible to calculate that their cellular pools were normally turning over at least 10 times every 40 min [PMID 8343137].

The pathway that leads to the biosynthesis of inositol pyrophosphates has been illucidated. Two main classes of enzymes are involved in yeast and mammals: 5-kinases (encoded in mammals by IP6K1, IP6K2 and IP6K3, and in yeast by KcsI) [PMID 10574768, 11502751] and 1/3 kinases (encoded in mammals by PPIP5K1 and PPIP5K2 and in yeast by Vip1) [PMID 17412958, 18981179].

All of these enzymes can phosphorylate 1D-myo-inositol 1,2,3,4,5,6-hexakisphosphate, generating either 1D-myoinositol 5-diphosphate 1,2,3,4,6-pentakisphosphate (in the case of IP6K) or a mixture of 1D-myo-inositol 1-diphosphate 2,3,4,5,6-pentakisphosphate and 1D-myo-inositol 3-diphosphate 1,2,4,5,6-pentakisphosphate (in the case of PPIP5K). These compounds, which contain a single pyrophosphate, are also known simply as InsP7. In addition, each enzyme class can continue to phosphorylate the product of the other enzyme class, resulting in a mixture of 1D-myo-inositol 1,5-bis(diphosphate) 2,3,4,6-tetrakisphosphate and 3,5-bisdiphosphoinositol-1D-myo-inositol 2,3,4,6-tetrakisphosphate, also known as InsP8 [PMID 18981179].

Another inositol pyrophosphate that is found in cells is a diphospho-1D-myo-inositol tetrakisphosphate, whose exact stereomeric structure has not been defined yet. This compound is synthesized from D-myo-inositol 1,3,4,5,6-pentakisphosphate by the three IP6K [PMID 10827188], as well as the inositol 1,3,4,6-tetrakisphosphate 5-kinase (IPMK) [PMID 11226235].
